L-proline degradation into L-glutamate in Nakamurella aerolata

Class: Amino-acid degradation. Proteins placed by automatic annotation (unreviewed entries).

Sub-pathway: L-glutamate from L-proline
Step 1 of 2: proline dehydrogenase (EC 1.5.5.2). Genes: HKD39_15325 (A0A849A7U3)
  L-proline + a quinone = (S)-1-pyrroline-5-carboxylate + a quinol + H(+) [RHEA:23784]
Step 2 of 2: L-glutamate gamma-semialdehyde dehydrogenase (EC 1.2.1.88). Genes: pruA (HKD39_15320, A0A849ABJ8)
  L-glutamate 5-semialdehyde + NAD(+) + H2O = L-glutamate + NADH + 2 H(+) [RHEA:30235]
